Organism: Caenorhabditis elegans
EC: 6.1.1.22

## Function
Involved in protein synthesis (PubMed:23076791). Catalyzes the specific attachment of an amino acid to its cognate tRNA in a 2 step reaction: the amino acid (AA) is first activated by ATP to form AA-AMP and then transferred to the acceptor end of the tRNA.

## Reactions catalysed
Adenosine triphosphate + L-Asparagine + tRNA(Asn) <=> Adenosine monophosphate + Pyrophosphate + L-Asparaginyl-tRNA(Asn)

Enzyme or complex: Asparagine--tRNA ligase, cytoplasmic (nars-1, UniProt Q19722)